A KEGG organism pathway
Organism: Flavihumibacter fluvii (Prokaryotes > Bacteria > Bacteroidota > Flavihumibacter)
Genes are placed on KEGG's reference pathway by orthology. The organism may not use every step.

## Reaction sequence 1 (genes listed for only part of it)
(1) Propanoyl-CoA => (S)-Methylmalonyl-CoA. Reaction R01859. No gene is listed for this step.
(2) (S)-Methylmalonyl-CoA <=> (R)-Methylmalonyl-CoA. (R)-Methylmalonyl-CoA <=> (S)-Methylmalonyl-CoA (R02765, EC 5.1.99.1). Catalysed by methylmalonyl-CoA/ethylmalonyl-CoA epimerase: mce (KJS93_13460).
(3) (R)-Methylmalonyl-CoA <=> Succinyl-CoA (R00833, EC 5.4.99.2). Catalysed by methylmalonyl-CoA mutase, N-terminal domain: KJS93_09030; methylmalonyl-CoA mutase, C-terminal domain: KJS93_13395.

## Further reactions
- 3-Oxopropanoate => Acetyl-CoA. 3-Oxopropanoate + CoA + NAD+ <=> Acetyl-CoA + CO2 + NADH + H+ (R00705, EC 1.2.1.18, 1.2.1.27). Catalysed by malonate-semialdehyde dehydrogenase (acetylating) / methylmalonate-semialdehyde dehydrogenase: KJS93_20265.
- 3-Oxopropanoate => Acetyl-CoA. 3-Oxopropanoate + CoA + NADP+ <=> Acetyl-CoA + CO2 + NADPH + H+ (R00706, EC 1.2.1.18). Catalysed by malonate-semialdehyde dehydrogenase (acetylating) / methylmalonate-semialdehyde dehydrogenase: KJS93_20265.
- Propanoyl-CoA <=> Propionyladenylate. Propionyladenylate + CoA <=> AMP + Propanoyl-CoA (R00926, EC 6.2.1.1). Catalysed by acetyl-CoA synthetase: acsA (KJS93_09920), acs (KJS93_19730).
- Propionyladenylate <=> Propanoate. ATP + Propanoate <=> Diphosphate + Propionyladenylate (R01354, EC 6.2.1.1). Catalysed by acetyl-CoA synthetase: acsA, acs.
- Thiamin diphosphate + 2-Oxobutanoate => 2-(alpha-Hydroxypropyl)thiamine diphosphate. 2-Oxobutanoate + Thiamin diphosphate <=> 2-(alpha-Hydroxypropyl)thiamine diphosphate + CO2 (R10996, EC 1.2.4.4). Catalysed by 2-oxoisovalerate dehydrogenase E1 component: KJS93_16085, KJS93_17915, KJS93_01750.
- 2-(alpha-Hydroxypropyl)thiamine diphosphate + Enzyme N6-(lipoyl)lysine <=> Enzyme N6-(S-propyldihydrolipoyl)lysine + Thiamin diphosphate (R10997, EC 1.2.4.4). Catalysed by 2-oxoisovalerate dehydrogenase E1 component: KJS93_16085, KJS93_17915, KJS93_01750.
- Enzyme N6-(dihydrolipoyl)lysine => Enzyme N6-(lipoyl)lysine. Enzyme N6-(dihydrolipoyl)lysine + NAD+ <=> Enzyme N6-(lipoyl)lysine + NADH + H+ (R07618, EC 1.8.1.4). Catalysed by dihydrolipoyl dehydrogenase: lpdA (KJS93_09110).
- beta-Alanine <=> 3-Oxopropanoate. beta-Alanine + 2-Oxoglutarate <=> 3-Oxopropanoate + L-Glutamate (R00908, EC 2.6.1.19). Catalysed by 4-aminobutyrate aminotransferase / (S)-3-amino-2-methylpropionate transaminase / 5-aminovalerate transaminase: KJS93_15260, KJS93_15280.
- Acetyl-CoA => Malonyl-CoA. ATP + Acetyl-CoA + HCO3- <=> ADP + Orthophosphate + Malonyl-CoA (R00742, EC 6.4.1.2). Catalysed by acetyl-CoA carboxylase, biotin carboxylase subunit: accC (KJS93_01990); acetyl-CoA carboxylase carboxyl transferase subunit alpha: KJS93_09630; acetyl-CoA carboxylase carboxyl transferase subunit beta: accD (KJS93_05940); acetyl-CoA carboxylase biotin carboxyl carrier protein: accB (KJS93_01985).
- (S)-Methylmalonate semialdehyde => Propanoyl-CoA. (S)-Methylmalonate semialdehyde + CoA + NAD+ <=> Propanoyl-CoA + CO2 + NADH + H+ (R00935, EC 1.2.1.27). Catalysed by malonate-semialdehyde dehydrogenase (acetylating) / methylmalonate-semialdehyde dehydrogenase: KJS93_20265.
- Succinate <=> Succinyl-CoA. ATP + Succinate + CoA <=> ADP + Orthophosphate + Succinyl-CoA (R00405, EC 6.2.1.5). Catalysed by succinyl-CoA synthetase alpha subunit: sucD (KJS93_00630); succinyl-CoA synthetase beta subunit: sucC (KJS93_04420).
- Glycerone phosphate => Methylglyoxal. Glycerone phosphate <=> Methylglyoxal + Orthophosphate (R01016, EC 4.2.3.3). Catalysed by methylglyoxal synthase: KJS93_16155.

This pathway is Propanoate metabolism - Flavihumibacter fluvii.
KEGG pathway flc00640
Class: Metabolism > Carbohydrate metabolism
